Organism: Myotis lucifugus. Proteins placed by automatic annotation (unreviewed entries).

Sub-pathway: deamido-NAD(+) from nicotinate D-ribonucleotide
Step 1 of 1: nicotinate-nucleotide adenylyltransferase (EC 2.7.7.18); nicotinamide-nucleotide adenylyltransferase (EC 2.7.7.1). Genes: ENSMLUG00000005705.2 (G1P5D3), NMNAT2 (G1P998), NMNAT1 (G1PJF9)
  nicotinate beta-D-ribonucleotide + ATP + H(+) = deamido-NAD(+) + diphosphate [RHEA:22860]
  beta-nicotinamide D-ribonucleotide + ATP + H(+) = diphosphate + NAD(+) [RHEA:21360]

Sub-pathway: NAD(+) from deamido-NAD(+) (L-Gln route)
Step 1 of 1: NAD(+) synthase (glutamine-hydrolyzing) (EC 6.3.5.1). Genes: NADSYN1 (G1PXJ9)
  deamido-NAD(+) + L-glutamine + ATP + H2O = L-glutamate + AMP + diphosphate + NAD(+) + H(+) [RHEA:24384]

Sub-pathway: nicotinamide D-ribonucleotide from 5-phospho-alpha-D-ribose 1-diphosphate and nicotinamide
Step 1 of 1: nicotinamide phosphoribosyltransferase (EC 2.4.2.12). Genes: NAMPT (G1P1D3)
  beta-nicotinamide D-ribonucleotide + diphosphate = 5-phospho-alpha-D-ribose 1-diphosphate + nicotinamide + H(+) [RHEA:16149]

Sub-pathway: quinolinate from L-kynurenine
Step 1 of 3: kynurenine 3-monooxygenase (EC 1.14.13.9). Genes: KMO (G1NTW3)
  L-kynurenine + NADPH + O2 + H(+) = 3-hydroxy-L-kynurenine + NADP(+) + H2O [RHEA:20545]
Step 2 of 3: kynureninase (EC 3.7.1.3). Genes: KYNU (G1P0Z3)
  3-hydroxy-L-kynurenine + H2O = 3-hydroxyanthranilate + L-alanine + H(+) [RHEA:25143]
  L-kynurenine + H2O = anthranilate + L-alanine + H(+) [RHEA:16813]
Step 3 of 3: 3-hydroxyanthranilate 3,4-dioxygenase (EC 1.13.11.6). Genes: HAAO (G1PEL8)
  3-hydroxyanthranilate + O2 = (2Z,4Z)-2-amino-3-carboxymuconate 6-semialdehyde [RHEA:17953]

Pathway: NAD(+) biosynthesis (cofactor biosynthesis) in Myotis lucifugus.
